# Protein homeostasis > ubiquitin-proteasome system > ubiquitin-fold protein conjugation > Cullin-based ubiquitylation complexes > CUL3-BTB E3 ubiquitin ligase complexes > BTB/POZ substrate adaptor activities > substate adaptor (FBL)

Organism: Calamus simplicifolius
Source: MapMan bin assignment (PLAZA 5.0)

Genes assigned to this bin (1):
- CALSI_Maker00001558

Identifier: 19.2.2.8.2.2.3
Parent bin: Protein homeostasis > ubiquitin-proteasome system > ubiquitin-fold protein conjugation > Cullin-based ubiquitylation complexes > CUL3-BTB E3 ubiquitin ligase complexes > BTB/POZ substrate adaptor activities
